Stachyose biosynthesis

Organism: Oryza minuta
Source: Plant Reactome R-OMI-1119417; GO: stachyose biosynthetic process (GO:0033532)

Inferred computationally, by protein orthology, from the curated rice pathway; names of forms and residue numbers follow that pathway's proteins.

Parent pathway: Carbohydrate metabolism

Steps:

Step 1: stachyose synthase
Equation: galactinol + raffinose → myo-inositol + stachyose
Compartment: cytosol
Catalysed by: Homologues of stachyose synthetase (LOC_Os07g10840), hydrolase activity, hydrolyzing O-glycosyl compounds (EC 3.2.1)
Where:
  galactinol = alpha-D-galactosyl-(1->3)-1D-myo-inositol
  Homologues of stachyose synthetase (LOC_Os07g10840) = any of MiLcomp142126_c0_seq2, MiLcomp142126_c0_seq1

Genes (2): MiLcomp142126_c0_seq1, MiLcomp142126_c0_seq2